Organism: Triticum aestivum
Source: MapMan bin assignment (PLAZA 5.0)

Isopentenyl phosphate kinase (1):
LOC123070881

Mono-/sesquiterpene-/diterpene synthase (123):
LOC123057846, LOC123190213, LOC100873133, LOC123058004, LOC123048230, LOC123074170, TraesCS7A03G1212000, LOC123124126, LOC123133533, LOC123140983, LOC123140864, LOC123039823, LOC123048116, LOC123140984, LOC123048353, LOC123043046, LOC123130570, LOC123048118, LOC123169778, LOC123076453, LOC123065027, LOC123048227, LOC123039875, TraesCS2B03G0064800, LOC123187696,
LOC123048855, LOC123054688, TraesCS2B03G1260900, LOC123039985, LOC123126307, LOC123135858, LOC123152012, LOC123064867, LOC123138838, TraesCS2B03G0022500, LOC123039842, LOC123130195, LOC123139433, LOC123039367, TraesCS3B03G0350700, LOC123056762, LOC123168016, LOC123039989, LOC123138847, LOC123040189, LOC123043071, LOC123076817, LOC123172199, LOC123043932, LOC123130194,
LOC123160495, LOC123039846, LOC123057844, LOC123089567, LOC123133385, LOC123041882, LOC123050961, LOC123066185, TraesCS7A03G1214700, LOC123184860, LOC123141411, LOC123191319, LOC123140876, LOC123115450, LOC123085059, TraesCS2B03G0022800, TraesCS3A03G0180800, LOC123115449, LOC123130192, TraesCS2A03G0282500, LOC123038764, LOC123115466, TraesCS3A03G0017800, LOC123040839, LOC123133528,
LOC123039986, LOC123096991, LOC123133531, LOC123159804, LOC123048858, LOC123074007, LOC123130193, LOC123134095, LOC123059013, LOC123048863, LOC123184396, LOC123050954, LOC123133529, TraesCS7A03G0605500, LOC123106351, LOC123130196, LOC123076819, LOC123133532, LOC123108406, LOC123170003, LOC123041883, LOC123170376, LOC123088678, LOC123039987, TraesCS2B03G0064600,
LOC123043929, LOC123115451, LOC123038770, LOC123050960, LOC123039852, LOC123066184, TraesCS3A03G0191900, LOC123191849, LOC123172308, LOC123039837, LOC123191323, LOC123048232, LOC123186848, LOC123048122, LOC123054327, LOC123048124, TraesCS2B03G0064200, LOC123138844, LOC123191322, LOC123133033, LOC123067146, TraesCS2A03G0277800, LOC123063437

Triterpenoid synthase (39):
LOC123041723, LOC123043239, LOC123049697, LOC123083663, LOC123083670, LOC123084663, LOC123088646, LOC123088665, LOC123089814, LOC123089815, LOC123095544, LOC123101940, LOC123106228, LOC123110061, LOC123114341, LOC123124067, LOC123124069, LOC123130344, LOC123132183, LOC123132185, LOC123132191, LOC123136214, LOC123136217, LOC123136222, LOC123141178,
LOC123142911, LOC123143716, LOC123143717, LOC123143724, LOC123150783, LOC123154012, LOC123154489, LOC123159283, LOC123164098, LOC123166066, TraesCS2B03G1035400, TraesCS6D03G0215800, TraesCS7D03G0392000, TraesCSU03G0282400

MapMan bin: Secondary metabolism > terpenoids > terpene biosynthesis
Identifier: 9.1.4
Parent bin: Secondary metabolism > terpenoids
Child terms with annotated genes: Secondary metabolism > terpenoids > terpene biosynthesis > isopentenyl phosphate kinase (1); Secondary metabolism > terpenoids > terpene biosynthesis > mono-/sesquiterpene-/diterpene synthase (123); Secondary metabolism > terpenoids > terpene biosynthesis > triterpenoid synthase (39)
